Target: Tcfl5
Organism: Rattus norvegicus (translated from human by orthology)
Evidence: text mining, prediction, high-throughput screens or automatic expansion of pathway diagrams; not curated as such by hand
Identifier: A0A0G2JYQ8

Text-mined or predicted regulation:
- Transcription factors without a cited paper, each regulates transcription of Tcfl5: A0A8I5ZMQ8, Egr1, Foxa1, Mitf, Tfap2c [PAZAR, DoRothEA confidence D]